Nitrogen metabolism in Thermodesulfatator autotrophicus S606
Subsystem of EMBL GEMs Thermodesulfatator autotrophicus S606, a genome-scale metabolic model of Thermodesulfatator autotrophicus S606. It holds 6 reactions and 5 genes.
The model file names no subsystems; reactions are grouped by the subsystem or pathway that their identifiers have in BiGG, VMH, KEGG or MetaCyc, so a group may be only a fragment of its pathway.

1. Cyanate aminohydrolase (CYNTAH), EC 4.2.1.104
   Cyanate + 3 H+ + Bicarbonate -> 2 CO2 + Ammonium  (cytosol)
   Genes: WP_082863459.1

2. Carboxylic acid dissociation (H2CO3D)
   CO2 + H2O <-> Carbonic acid  (cytosol)
   Genes: WP_068542154.1

3. Nitrate reductase (Ubiquinol-8) (NO3R1bpp)
   Ubiquinol-8 [cytosol] + Nitrate [periplasm] -> Ubiquinone-8 [cytosol] + H2O [periplasm] + Nitrite [periplasm]

4. Nitrite Reductase (Ubiquinole-8, periplasm) (NTRIR3pp)
   3 Ubiquinol-8 [cytosol] + 2 H+ [periplasm] + Nitrite [periplasm] -> 3 Ubiquinone-8 [cytosol] + 2 H2O [periplasm] + Ammonium [periplasm]

5. Nitric oxide reductase (rubredoxin) (NORRDX)
   2 H+ + 2 Nitric oxide + 2 Rubredoxin reduced -> H2O + Nitrous oxide + 2 Rubredoxin oxidized  (cytosol)
   Genes: WP_068541046.1 and WP_068543634.1

6. Nitrous oxide reductase (nadh) (N2OR), EC 1.7.99.6
   H+ + Nitrous oxide + NADH -> H2O + NAD+ + Nitrogen  (cytosol)
   Genes: WP_068541528.1

Genes: WP_082863459.1, WP_068542154.1, WP_068541528.1, WP_068541046.1, WP_068543634.1